One subsystem of EMBL GEMs Pragia fontium 24613, a genome-scale metabolic model of Pragia fontium 24613: 13 reactions and 18 genes.
The model file names no subsystems; reactions are grouped by the subsystem or pathway that their identifiers have in BiGG, VMH, KEGG or MetaCyc, so a group may be only a fragment of its pathway.

1. Acetate kinase, EC 2.7.2.15
   Acetate + ATP <=> Acetyl phosphate + ADP  (cytosol)
   Genes: WP_047781478.1

2. Phosphotransacetylase, EC 2.3.1.8
   Acetyl-CoA + Phosphate <=> Acetyl phosphate + CoA  (cytosol)
   Genes: WP_047781479.1

3. Acetyl-CoA synthetase, EC 6.2.1.1
   Acetate + ATP + CoA => Acetyl-CoA + AMP + Diphosphate  (cytosol)
   Genes: WP_047779452.1 or WP_047782197.1

4. Acetaldehyde dehydrogenase (acetylating), EC 1.2.1.10
   Acetaldehyde + CoA + NAD+ <=> Acetyl-CoA + H+ + NADH  (cytosol)
   Genes: WP_047781308.1 or WP_053007612.1

5. Acetaldehyde dehydrogenase
   Acetyl-CoA + 2 H+ + 2 NADH => CoA + Ethanol + 2 NAD+  (cytosol)
   Genes: WP_047781308.1

6. Alcohol dehydrogenase (ethanol), EC 1.1.1.71
   Ethanol + NAD+ <=> Acetaldehyde + H+ + NADH  (cytosol)
   Genes: WP_047781070.1 or WP_047781279.1 or WP_047781308.1

7. Aldose reductase (acetol)
   Acetol + H+ + NADPH => (S)-Propane-1,2-diol + NADP+  (cytosol)

8. D-Lactaldehyde NAD+ oxidoreductase (glutathione-formylating)
   Reduced glutathione + D-Lactaldehyde + NAD+ <=> H+ + (R)-S-Lactoylglutathione + NADH  (cytosol)
   Genes: WP_047781070.1

9. D-lactate dehydrogenase, EC 1.1.1.28
   D-Lactate + NAD+ <=> H+ + NADH + Pyruvate  (cytosol)
   Genes: WP_047780871.1

10. Pyruvate formate lyase, EC 2.3.1.54
   CoA + Pyruvate => Acetyl-CoA + Formate  (cytosol)
   Genes: WP_047780316.1 or (WP_047781277.1 and WP_047781278.1) or (WP_047781358.1 and WP_082118976.1) or (WP_047780316.1 and WP_047781358.1 and WP_082118976.1)

11. Pyruvate flavodoxin oxidoreductase, EC 1.2.7.-, 1.2.7.1
   CoA + H+ + Pyruvate + Flavodoxin (oxidized) - obsolete => Acetyl-CoA + CO2 + Flavodoxin (reduced) - obsolete  (cytosol)
   Genes: (WP_047780629.1 and WP_047780868.1) or (WP_047780868.1 and WP_047781865.1)

12. Pyruvate synthase
   CoA + 2 Flavodoxin semi oxidized + Pyruvate => Acetyl-CoA + CO2 + 2 Flavodoxin reduced + H+  (cytosol)
   Genes: (WP_047780629.1 and WP_047780868.1) or (WP_047780868.1 and WP_047781865.1)

13. Oxaloacetate decarboxylase, EC 4.1.1.3
   H+ + Oxaloacetate => CO2 + Pyruvate  (cytosol)
   Genes: WP_047781103.1

Genes: WP_047781308.1, WP_053007612.1, WP_047781478.1, WP_047779452.1, WP_047782197.1, WP_047781070.1, WP_047781279.1, WP_047780871.1, WP_047781103.1, WP_047780316.1, WP_047781277.1, WP_047781278.1, WP_047781358.1, WP_082118976.1, WP_047780629.1, WP_047780868.1, WP_047781865.1, WP_047781479.1

Subsystem: Pyruvate metabolism